A KEGG organism pathway
Organism: Comamonas resistens (Prokaryotes > Bacteria > Betaproteobacteria > Comamonas)
Projected from a reference pathway through KEGG orthologs, so not all of it need apply to this organism.

[Reactions]
- 5-Carboxy-2-pentenoyl-CoA => (3S)-3-Hydroxyadipyl-CoA. 5-Carboxy-2-pentenoyl-CoA + H2O <=> (3S)-3-Hydroxyadipyl-CoA (R06942, EC 4.2.1.17). Catalysed by enoyl-CoA hydratase: QMY55_06910, QMY55_20010.
- Cyclohexyl isocyanide => N-Cyclohexylformamide. N-Cyclohexylformamide <=> Cyclohexyl isocyanide + H2O (R05771, EC 4.2.1.103). Catalysed by cyclohexyl-isocyanide hydratase: QMY55_22640.

The pathway described above: Caprolactam degradation - Comamonas resistens
KEGG pathway crj00930
Class: Metabolism > Xenobiotics biodegradation and metabolism
